L-isoleucine biosynthesis in Candidatus Pantoea carbekii

Class: Amino-acid biosynthesis. Proteins placed by automatic annotation (unreviewed entries).

Sub-pathway: 2-oxobutanoate from L-threonine
Step 1 of 1: threonine ammonia-lyase (EC 4.3.1.19). Genes: ilvA (HHS_02000, U3U5Q4)
  L-threonine = 2-oxobutanoate + NH4(+) [RHEA:22108]

Sub-pathway: L-isoleucine from 2-oxobutanoate
Step 1 of 4: acetolactate synthase (EC 2.2.1.6). Genes: ilvI (HHS_04860, U3U2T6), HHS_04850 (U3U692)
  2 pyruvate + H(+) = (2S)-2-acetolactate + CO2 [RHEA:25249]
Step 2 of 4: ketol-acid reductoisomerase (NADP(+)) (EC 1.1.1.86); ketol-acid reductoisomerase [NAD(P)(+)] (EC 1.1.1.383). Genes: ilvC (HHS_02010, U3U244)
  (2R)-2,3-dihydroxy-3-methylbutanoate + NADP(+) = (2S)-2-acetolactate + NADPH + H(+) [RHEA:22068]
  (2R,3R)-2,3-dihydroxy-3-methylpentanoate + NADP(+) = (S)-2-ethyl-2-hydroxy-3-oxobutanoate + NADPH + H(+) [RHEA:13493]
Step 3 of 4: dihydroxy-acid dehydratase (EC 4.2.1.9). Genes: ilvD (HHS_01990, U3U7F4)
  (2R,3R)-2,3-dihydroxy-3-methylpentanoate = (S)-3-methyl-2-oxopentanoate + H2O [RHEA:27694]
  (2R)-2,3-dihydroxy-3-methylbutanoate = 3-methyl-2-oxobutanoate + H2O [RHEA:24809]
